DNA damage response > DNA repair mechanisms > homologous recombination repair (HR) > DNA resection MRE11-RAD50-NBS1 (MRN) complex > MRE11 component
Chondrus crispus, MapMan bin assignment (Mercator4 X4, Ensembl Plants 39)

Identifier: 14.5.6.1.1
Parent bin: DNA damage response > DNA repair mechanisms > homologous recombination repair (HR) > DNA resection MRE11-RAD50-NBS1 (MRN) complex

Genes assigned to this bin (2):
- CHC_T00003794001 (hypothetical protein)
- CHC_T00002957001 (hypothetical protein)
